Pathway: Autophagy - other - Saccharomyces cerevisiae (budding yeast)
KEGG pathway sce04136
Organism: Saccharomyces cerevisiae (budding yeast) (Eukaryotes > Fungi > Ascomycetes > Saccharomycetes)
Class: Cellular Processes > Transport and catabolism

Autophagy is a degradative pathway for the removal of cytoplasmic materials in eukaryotic cells, and is characterized by the formation of a double-membrane structure called the autophagosome, either in a housekeeping capacity or during stress and senescence. The process of autophagy could be divided into several stages: induction, vesicle nucleation, elongation and closure, and fusion and digestion. Most essential autophagic machineries are conserved throughout eukaryotes (see map04140 for animals and map04138 for fungi). This map is for other eukaryotes including plants and protists, where autophagy related genes (ATGs) play similar roles in the life cycle. However, autophagy has been relatively less studied in lower eukaryotes.

Interactions and regulation:
- KOG1 binds TOR1/TOR2.
- TOR1/TOR2 binds LST8.
- The complex of KOG1 + TOR1/TOR2 + LST8 inhibits the complex of ATG1 + ATG13 + ATG11 by phosphorylation.
- The complex of KOG1 + TOR1/TOR2 + LST8 activates TAP42.
- TAP42 activates PPH21/PPH22.
- PPH21/PPH22 inhibits the complex of ATG1 + ATG13 + ATG11 by dephosphorylation.
- ATG1 activates ATG13.
- ATG13 binds ATG11.
- VPS34 activates 1-Phosphatidyl-D-myo-inositol by phosphorylation.
- ATG5 binds ATG12.
- The complex of ATG12 + ATG5 indirectly activates ATG8.
- The complex of ATG12 + ATG5 activates ATG3.
- ATG3 activates ATG8.
- ATG4 activates ATG8.
- ATG4 inhibits the complex of ATG8 + Phosphatidylethanolamine.
- ATG7 activates ATG12 and ATG8.

Genes:
- ATG8 (YBL078C): ubiquitin-like protein ATG8 [K08341]
- VPS15 (YBR097W): ubiquitin-binding serine/threonine protein kinase VPS15 [K08333; EC 2.7.11.1]
- ATG12 (YBR217W): Atg12p [K08336]
- PPH21 (YDL134C): phosphoprotein phosphatase 2A catalytic subunit PPH21 [K04382; EC 3.1.3.16]
- ATG9 (YDL149W): autophagy protein ATG9 [K17907]
- PPH22 (YDL188C): phosphoprotein phosphatase 2A catalytic subunit PPH22 [K04382; EC 3.1.3.16]
- ATG18 (YFR021W): phosphoinositide binding protein ATG18 [K17908]
- ATG1 (YGL180W): serine/threonine protein kinase ATG1 [K08269; EC 2.7.11.1]
- ATG7 (YHR171W): Atg7p [K08337]
- KOG1 (YHR186C): ubiquitin-binding TORC1 subunit KOG1 [K07204]
- TOR1 (YJR066W): phosphatidylinositol kinase-related protein kinase TOR1 [K07203; EC 2.7.11.1]
- TOR2 (YKL203C): phosphatidylinositol kinase-related protein kinase TOR2 [K07203; EC 2.7.11.1]
- VPS34 (YLR240W): phosphatidylinositol 3-kinase VPS34 [K00914; EC 2.7.1.137]
- TAP42 (YMR028W): Tap42p [K17606]
- LST8 (YNL006W): TOR complex subunit LST8 [K08266]
- ATG4 (YNL223W): cysteine protease ATG4 [K08342; EC 3.4.22.-]
- ATG2 (YNL242W): Atg2p [K17906]
- ATG3 (YNR007C): Atg3p [K08343]
- ATG21 (YPL100W): Atg21p [K17908]
- VPS30 (YPL120W): beclin 1 [K08334]
- ATG5 (YPL149W): Atg5p [K08339]
- ATG11 (YPR049C): autophagy protein ATG11 [K08330]
- ATG13 (YPR185W): serine/threonine protein kinase regulatory subunit ATG13 [K08331]
